MapMan bin: Protein biosynthesis > aminoacyl-tRNA synthetase activities
Species: Utricularia gibba
Database: MapMan bin assignment (PLAZA 5.0)
Identifier: 17.2
Parent bin: Protein biosynthesis
Child terms with annotated genes: Protein biosynthesis > aminoacyl-tRNA synthetase activities > alanine-tRNA ligase (3); Protein biosynthesis > aminoacyl-tRNA synthetase activities > histidine-tRNA ligase (1); Protein biosynthesis > aminoacyl-tRNA synthetase activities > isoleucine-tRNA ligase (2); Protein biosynthesis > aminoacyl-tRNA synthetase activities > leucine-tRNA ligase (3); Protein biosynthesis > aminoacyl-tRNA synthetase activities > methionine-tRNA ligase (3); Protein biosynthesis > aminoacyl-tRNA synthetase activities > phenylalanine-tRNA ligase (1); Protein biosynthesis > aminoacyl-tRNA synthetase activities > phenylalanine-tRNA ligase heterodimer (3); Protein biosynthesis > aminoacyl-tRNA synthetase activities > proline-tRNA ligase (2); Protein biosynthesis > aminoacyl-tRNA synthetase activities > serine-tRNA ligase (2); Protein biosynthesis > aminoacyl-tRNA synthetase activities > threonine-tRNA ligase (2); Protein biosynthesis > aminoacyl-tRNA synthetase activities > arginine-tRNA ligase (1); Protein biosynthesis > aminoacyl-tRNA synthetase activities > tryptophan-tRNA ligase (2); Protein biosynthesis > aminoacyl-tRNA synthetase activities > tyrosine-tRNA ligase (2); Protein biosynthesis > aminoacyl-tRNA synthetase activities > valine-tRNA ligase (2); Protein biosynthesis > aminoacyl-tRNA synthetase activities > asparagine-tRNA ligase (4); Protein biosynthesis > aminoacyl-tRNA synthetase activities > aspartate-tRNA ligase (3); Protein biosynthesis > aminoacyl-tRNA synthetase activities > cysteine-tRNA ligase (2); Protein biosynthesis > aminoacyl-tRNA synthetase activities > glutamine-tRNA ligase (2); Protein biosynthesis > aminoacyl-tRNA synthetase activities > glutamate-tRNA ligase (2); Protein biosynthesis > aminoacyl-tRNA synthetase activities > glutamyl-tRNA-dependent amidotransferase complex (3); Protein biosynthesis > aminoacyl-tRNA synthetase activities > glycine-tRNA ligase (2)

Protein biosynthesis > aminoacyl-tRNA synthetase activities > alanine-tRNA ligase (3):
- unitig_21.g20851
- unitig_52.g17019
- unitig_62.g23836

Protein biosynthesis > aminoacyl-tRNA synthetase activities > histidine-tRNA ligase (1):
- unitig_899.g15642

Protein biosynthesis > aminoacyl-tRNA synthetase activities > isoleucine-tRNA ligase (2):
unitig_0.g2594 unitig_0.g306

Protein biosynthesis > aminoacyl-tRNA synthetase activities > leucine-tRNA ligase (3):
- unitig_736.g22329
- unitig_899.g15041
- unitig_748.g7594

Protein biosynthesis > aminoacyl-tRNA synthetase activities > methionine-tRNA ligase (3):
- unitig_32.g10864
- unitig_578.g16605
- unitig_62.g23894

Protein biosynthesis > aminoacyl-tRNA synthetase activities > phenylalanine-tRNA ligase (1):
- unitig_37.g12049

Protein biosynthesis > aminoacyl-tRNA synthetase activities > phenylalanine-tRNA ligase heterodimer (3):
- unitig_0.g66
- unitig_0.g846
- unitig_60.g25860

Protein biosynthesis > aminoacyl-tRNA synthetase activities > proline-tRNA ligase (2):
unitig_60.g25549, unitig_27.g25116

Protein biosynthesis > aminoacyl-tRNA synthetase activities > serine-tRNA ligase (2):
unitig_37.g12350, unitig_46.g18642

Protein biosynthesis > aminoacyl-tRNA synthetase activities > threonine-tRNA ligase (2):
- unitig_0.g2778
- unitig_62.g23257

Protein biosynthesis > aminoacyl-tRNA synthetase activities > arginine-tRNA ligase (1):
unitig_46.g18028

Protein biosynthesis > aminoacyl-tRNA synthetase activities > tryptophan-tRNA ligase (2):
unitig_32.g11105, unitig_32.g11639

Protein biosynthesis > aminoacyl-tRNA synthetase activities > tyrosine-tRNA ligase (2):
- unitig_62.g23090
- unitig_22.g5329

Protein biosynthesis > aminoacyl-tRNA synthetase activities > valine-tRNA ligase (2):
- unitig_744.g24676
- unitig_749.g13792

Protein biosynthesis > aminoacyl-tRNA synthetase activities > asparagine-tRNA ligase (4):
- unitig_61.g26184
- unitig_899.g15394
- unitig_22.g5224
- unitig_8.g3697

Protein biosynthesis > aminoacyl-tRNA synthetase activities > aspartate-tRNA ligase (3):
unitig_0.g2193, unitig_62.g23638, unitig_747.g21377

Protein biosynthesis > aminoacyl-tRNA synthetase activities > cysteine-tRNA ligase (2):
- unitig_27.g25255
- unitig_748.g7552

Protein biosynthesis > aminoacyl-tRNA synthetase activities > glutamine-tRNA ligase (2):
- unitig_22.g5575
- unitig_24.g30583

Protein biosynthesis > aminoacyl-tRNA synthetase activities > glutamate-tRNA ligase (2):
- unitig_21.g20422
- unitig_21.g20715

Protein biosynthesis > aminoacyl-tRNA synthetase activities > glutamyl-tRNA-dependent amidotransferase complex (3):
- unitig_748.g8291
- unitig_32.g11478
- unitig_22.g6850

Protein biosynthesis > aminoacyl-tRNA synthetase activities > glycine-tRNA ligase (2):
- unitig_736.g22830
- unitig_899.g14822
